Organism: Mycolicibacterium madagascariense. Proteins placed by automatic annotation (unreviewed entries).

Sub-pathway: L-leucine from 3-methyl-2-oxobutanoate
Step 1 of 4: 2-isopropylmalate synthase (EC 2.3.3.13). Genes: leuA (MMAD_50280, A0A7I7XNT4)
  3-methyl-2-oxobutanoate + acetyl-CoA + H2O = (2S)-2-isopropylmalate + CoA + H(+) [RHEA:21524]
Step 2 of 4: 3-isopropylmalate dehydratase (EC 4.2.1.33). Genes: leuD_1 (MMAD_21030, A0A7I7XF46), leuC (MMAD_21020, A0A7I7XF48)
  (2R,3S)-3-isopropylmalate = (2S)-2-isopropylmalate [RHEA:32287]
Step 3 of 4: 3-isopropylmalate dehydrogenase (EC 1.1.1.85). Genes: leuB (MMAD_20930, A0A7I7XF35)
  (2R,3S)-3-isopropylmalate + NAD(+) = 4-methyl-2-oxopentanoate + CO2 + NADH [RHEA:32271]
Step 4 of 4: branched-chain-amino-acid transaminase (EC 2.6.1.42). Genes: ilvE (MMAD_34740, A0A7I7XIZ4)
  L-leucine + 2-oxoglutarate = 4-methyl-2-oxopentanoate + L-glutamate [RHEA:18321]
  L-valine + 2-oxoglutarate = 3-methyl-2-oxobutanoate + L-glutamate [RHEA:24813]
  L-isoleucine + 2-oxoglutarate = (S)-3-methyl-2-oxopentanoate + L-glutamate [RHEA:24801]

Pathway: L-leucine biosynthesis (amino-acid biosynthesis) in Mycolicibacterium madagascariense.
